N-acetylmuramate degradation in Paraglaciecola psychrophila 170

Class: Amino-sugar metabolism. Proteins placed by automatic annotation (unreviewed entries).

Member: N-acetylmuramic acid 6-phosphate etherase (EC 4.2.1.126). Genes: murQ (C427_4322, K7A7R7)
  N-acetyl-D-muramate 6-phosphate + H2O = N-acetyl-D-glucosamine 6-phosphate + (R)-lactate [RHEA:26410]
